# Two-component system - Anabaena cylindrica
KEGG pathway acy02020
Organism: Anabaena cylindrica (Prokaryotes > Bacteria > Cyanobacteriota > Anabaena)
The steps and any description are KEGG's general ones. This genome's genes are matched to them by orthology.
Class: Environmental Information Processing > Signal transduction

Two-component signal transduction systems enable bacteria to sense, respond, and adapt to changes in their environment or in their intracellular state. Each two-component system consists of a sensor protein-histidine kinase (HK) and a response regulator (RR). In the prototypical two-component pathway, the sensor HK phosphorylates its own conserved His residue in response to a signal(s) in the environment. Subsequently, the phosphoryl group of HK is transferred onto a specific Asp residue on the RR. The activated RR can then effect changes in cellular physiology, often by regulating gene expression. Two-component pathways thus often enable cells to sense and respond to stimuli by inducing changes in transcription.

Interactions and regulation (reference wiring, genes placed by orthology)
Key: -> activation, -| inhibition, => induced expression, =| repressed expression, --- binding, -+- dissociation, ..> indirect effect, -/- lost interaction, ... state change.
Orthophosphate is linked to Anacy_1631 [phoR] (relation type not given)
Anacy_1631 [phoR] -> Anacy_1630 [phoB]; Anacy_0327 [phoB1]/Anacy_1659 [phoB1] (phosphorylation)
Anacy_1630 [phoB] => Anacy_1577 [ALP]/Anacy_4979 [ALP]
Anacy_0327 [phoB1]/Anacy_1659 [phoB1] => Anacy_1577 [ALP]/Anacy_4979 [ALP]; Anacy_2372 [phoD]
Copper is linked to Anacy_5446 [cusS] (relation type not given)
Potassium cation -> Anacy_0431 [kdpD]
Manganese is linked to Anacy_2527 [manS] (relation type not given)
Anacy_2527 [manS] -> Anacy_4949 [manR] (phosphorylation)
Anacy_1116 [nblS] -> Anacy_0356 [nblR] (phosphorylation)
Anacy_2533 [sasA] -> Anacy_4334 [rpaA] (phosphorylation)
Hydrogen is linked to Anacy_1794 [hupU] (relation type not given)
Anacy_0388 [pilJ] -> Anacy_0391 [pilG]; Anacy_0390 [pilH] (phosphorylation)
Anacy_0389 [cheW] -> Anacy_4197 [cheB]/Anacy_3503 [cheBR]/Anacy_4198 [cheR] (phosphorylation)
the complex of Anacy_1054 [pixI]/Anacy_3173 [pixI] + Anacy_1055 [pixJ]/Anacy_3174 [pixJ] + Anacy_1056 [pixL]/Anacy_3175 [pixL] -> Anacy_0068 [pixG] group (Anacy_0068 [pixG], Anacy_0300 [pixG], Anacy_1053 [pixG], Anacy_1894 [pixG], Anacy_3171 [pixG], Anacy_5132 [pixG]); Anacy_3172 [pixH] (phosphorylation)

Genes
Anacy_0001: chromosomal replication initiator protein DnaA [K02313]
Anacy_0048: cytochrome bd ubiquinol oxidase subunit I [K00425; EC 7.1.1.7]
Anacy_0049: cytochrome bd plastoquinol oxidase subunit 2 apoprotein [K00426; EC 7.1.1.7]
Anacy_0068: response regulator receiver protein [K11522]
Anacy_0162: L-glutaminase [K01425; EC 3.5.1.2]
Anacy_0259: protein tyrosine phosphatase [K25307; EC 3.1.3.48]
Anacy_0300: response regulator receiver protein [K11522]
Anacy_0306: L-glutamine synthetase [K01915; EC 6.3.1.2]
Anacy_0327: two component transcriptional regulator, winged helix family [K07658]
Anacy_0356: two component transcriptional regulator, winged helix family [K11332]
Anacy_0388: methyl-accepting chemotaxis sensory transducer [K02660]
Anacy_0389: CheW protein [K03408]
Anacy_0390: response regulator receiver protein [K02658]
Anacy_0391: response regulator receiver protein [K02657]
Anacy_0423: peptidase M15D vanX D-ala-D-ala dipeptidase [K08641; EC 3.4.13.22]
Anacy_0431: Osmosensitive K channel His kinase sensor [K07646; EC 2.7.13.3]
Anacy_0432: Potassium-transporting ATPase [K01548]
Anacy_0433: Potassium-transporting ATPase [K01547; EC 7.2.2.6]
Anacy_0434: Potassium-transporting ATPase [K01546]
Anacy_0952: Malate dehydrogenase (oxaloacetate-decarboxylating) (NADP(+)) [K00027; EC 1.1.1.38]
Anacy_1027: putative transcriptional regulator, Crp/Fnr family [K10914]
Anacy_1053: response regulator receiver protein [K11522]
Anacy_1054: CheW protein [K11524]
Anacy_1055: methyl-accepting chemotaxis sensory transducer [K11525]
Anacy_1056: CheA signal transduction histidine kinase [K11526]
Anacy_1116: multi-sensor signal transduction histidine kinase [K07769; EC 2.7.13.3]
Anacy_1450: general secretion pathway protein H [K02650]
Anacy_1577: Alkaline phosphatase [K01077; EC 3.1.3.1]
Anacy_1594: transcriptional regulator, Crp/Fnr family [K10914]
Anacy_1630: two component transcriptional regulator, winged helix family [K07657]
Anacy_1631: histidine kinase [K07636; EC 2.7.13.3]
Anacy_1659: response regulator receiver protein [K07658]
Anacy_1794: Cytochrome-c3 hydrogenase [K23548; EC 1.12.99.6]
Anacy_1894: response regulator receiver protein [K11522]
Anacy_2372: Alkaline phosphatase D-related protein [K01113; EC 3.1.3.1]
Anacy_2527: integral membrane sensor signal transduction histidine kinase [K11520; EC 2.7.13.3]
Anacy_2533: histidine kinase [K08479; EC 2.7.13.3]
Anacy_2576: polysaccharide export protein [K01991]
Anacy_2721: response regulator receiver protein [K11443]
Anacy_2783: phosphate ABC transporter substrate-binding protein, PhoT family [K02040]
Anacy_2786: phosphate ABC transporter substrate-binding protein, PhoT family [K02040]
Anacy_2842: two component transcriptional regulator, winged helix family [K11329]
Anacy_2891: GAF sensor signal transduction histidine kinase [K11356; EC 2.7.13.3]
Anacy_3144: phosphate ABC transporter substrate-binding protein, PhoT family [K02040]
Anacy_3171: response regulator receiver protein [K11522]
Anacy_3172: response regulator receiver protein [K11523]
Anacy_3173: CheW protein [K11524]
Anacy_3174: methyl-accepting chemotaxis sensory transducer with GAF sensor [K11525]
Anacy_3175: CheA signal transduction histidine kinase [K11526]
Anacy_3182: D-Ala-D-Ala carboxypeptidase [K07260; EC 3.4.17.14]
Anacy_3226: polysaccharide export protein [K01991]
Anacy_3301: Potassium-transporting ATPase [K01548]
Anacy_3303: Potassium-transporting ATPase [K01547; EC 7.2.2.6]
Anacy_3304: Potassium-transporting ATPase [K01546]
Anacy_3347: multi-sensor hybrid histidine kinase [K11354; EC 2.7.13.3]
Anacy_3408: TRAP-type transport system large permease protein [K11690]
Anacy_3409: TRAP-type transport system small permease protein [K11689]
Anacy_3410: TRAP-type transport system periplasmic protein [K11688]
Anacy_3471: putative transcriptional regulator, Crp/Fnr family [K10914]
Anacy_3503: signal transduction histidine kinase with CheB and CheR activity [K13924; EC 2.1.1.80, 3.1.1.61]
Anacy_3522: polysaccharide export protein [K01991]
Anacy_3686: UDP-N-Acetylglucosamine 2-epimerase [K01791; EC 5.1.3.14]
Anacy_4124: multi-sensor signal transduction histidine kinase [K11354; EC 2.7.13.3]
Anacy_4197: CheB methylesterase [K03412; EC 3.1.1.61, 3.5.1.44]
Anacy_4198: MCP methyltransferase, CheR-type with PAS/PAC sensor [K00575, K13924; EC 2.1.1.80, 2.1.1.80, 3.1.1.61]
Anacy_4280: phosphate ABC transporter substrate-binding protein, PhoT family [K02040]
Anacy_4334: two component transcriptional regulator, winged helix family [K10697]
Anacy_4366: L-glutaminase [K01425; EC 3.5.1.2]
Anacy_4515: nitrogen regulatory protein P-II [K04751]
Anacy_4564: multi-sensor signal transduction histidine kinase [K11354; EC 2.7.13.3]
Anacy_4777: Delta-12 acyl-phospholipid desaturase [K10255; EC 1.14.19.23, 1.14.19.45]
Anacy_4799: cytochrome oxidase assembly [K02259; EC 1.17.99.9]
Anacy_4949: two component transcriptional regulator, winged helix family [K11521]
Anacy_4979: Alkaline phosphatase [K01077; EC 3.1.3.1]
Anacy_5046: phosphate ABC transporter substrate-binding protein, PhoT family [K02040]
Anacy_5132: response regulator receiver protein [K11522]
Anacy_5219: Cellulase [K01179; EC 3.2.1.4]
Anacy_5446: integral membrane sensor signal transduction histidine kinase [K07644; EC 2.7.13.3]
Anacy_5495: phosphate ABC transporter substrate-binding protein, PhoT family [K02040]
Anacy_5830: major facilitator superfamily MFS_1 [K07785]

Compounds on the reference map, across all species
Oxygen; Orthophosphate; Pyruvate; L-Glutamate; D-Glucose; Manganese; Oxaloacetate; Zinc cation; Succinate; L-Aspartate; L-Glutamine; Copper; Nitrite; D-Glucose 6-phosphate; Fumarate; (S)-Malate; Citrate; Acetoacetate; CO; Potassium cation; Nitrate; Hydrogen; Nickel; Magnesium cation; Ubiquinone; Nitric oxide; L-Noradrenaline; Nitrogen; L-Adrenaline; Menaquinone; L-Fucose; Trimethylamine N-oxide; Bacitracin; Tetrathionate; (3R)-3-Hydroxydodecanoyl-[acyl-carrier protein]; 2-Demethylmenaquinone; Fe-enterobactin; Vancomycin; Lead; Polymyxin B; N-(3-(S)-Hydroxybutyryl)homoserine lactone; 3-Hydroxy-palmitic acid methyl ester; Ramoplanin A2; Colistin sulfate; Fe3+; AI-2; 3',5'-Cyclic diGMP; CAI-1; 12-Methyltetradecanoic acid; cis-11-Methyl-2-dodecenoic acid; AIP-1; CSP; AIP-2; AIP-3; AIP-4; AgrD1 peptide

Related pathways
Oxidative phosphorylation; Photosynthesis; Peptidoglycan biosynthesis; Nitrogen metabolism; Bacterial chemotaxis; Bacterial secretion system
